One subsystem of EMBL GEMs Alkalispirochaeta americana ASpG1, a genome-scale metabolic model of Alkalispirochaeta americana ASpG1: 20 reactions and 19 genes.
The model file names no subsystems; reactions are grouped by the subsystem or pathway that their identifiers have in BiGG, VMH, KEGG or MetaCyc, so a group may be only a fragment of its pathway.

1. 3-deoxy-D-arabino-heptulosonate 7-phosphate synthetase, EC 2.5.1.54
   D-Erythrose 4-phosphate + H2O + Phosphoenolpyruvate → 2-Dehydro-3-deoxy-D-arabino-heptonate 7-phosphate + Phosphate  (cytosol)
   Genes: WP_076488239.1 or WP_076488999.1

2. 3-dehydroquinate synthase, EC 4.2.3.4
   2-Dehydro-3-deoxy-D-arabino-heptonate 7-phosphate → 3-Dehydroquinate + Phosphate  (cytosol)
   Genes: WP_076489412.1 or WP_083943641.1

3. 3-dehydroquinate dehydratase, irreversible, EC 4.2.1.10
   3-Dehydroquinate → 3-Dehydroshikimate + H2O  (cytosol)

4. Shikimate dehydrogenase, EC 1.1.1.282
   3-Dehydroshikimate + H+ + NADPH ⇌ NADP+ + Shikimate  (cytosol)

5. Shikimate kinase, EC 2.7.1.71
   ATP + Shikimate → ADP + H+ + Shikimate 5-phosphate  (cytosol)
   Genes: WP_083943641.1

6. 3-phosphoshikimate 1-carboxyvinyltransferase, EC 2.5.1.19
   Phosphoenolpyruvate + Shikimate 5-phosphate ⇌ 5-O-(1-Carboxyvinyl)-3-phosphoshikimate + Phosphate  (cytosol)
   Genes: WP_083943881.1

7. Chorismate synthase, EC 4.2.3.5
   5-O-(1-Carboxyvinyl)-3-phosphoshikimate → Chorismate + Phosphate  (cytosol)
   Genes: WP_076487587.1

8. Anthranilate synthase, EC 4.1.3.27
   Chorismate + L-Glutamine → Anthranilate + L-Glutamate + H+ + Pyruvate  (cytosol)
   Genes: WP_076488096.1 or WP_076488589.1 or WP_076488704.1

9. Anthranilate phosphoribosyltransferase, EC 2.4.2.18
   Anthranilate + 5-Phospho-alpha-D-ribose 1-diphosphate → Diphosphate + N-(5-Phospho-D-ribosyl)anthranilate  (cytosol)
   Genes: WP_076488589.1 or WP_076488704.1 or WP_083943857.1

10. Phosphoribosylanthranilate isomerase (irreversible), EC 5.3.1.24
   N-(5-Phospho-D-ribosyl)anthranilate → 1-(2-Carboxyphenylamino)-1-deoxy-D-ribulose 5-phosphate  (cytosol)

11. Indole-3-glycerol-phosphate synthase, EC 4.1.1.48
   1-(2-Carboxyphenylamino)-1-deoxy-D-ribulose 5-phosphate + H+ → C'-(3-Indolyl)-glycerol 3-phosphate + CO2 + H2O  (cytosol)
   Genes: WP_076488588.1

12. Tryptophan synthase (indoleglycerol phosphate), EC 4.2.1.20
   C'-(3-Indolyl)-glycerol 3-phosphate + L-Serine → Glyceraldehyde 3-phosphate + H2O + L-Tryptophan  (cytosol)
   Genes: WP_076488703.1 or (WP_076488587.1 and WP_076488703.1) or (WP_076488587.1 and WP_076488965.1)

13. Tryptophan synthase (indoleglycerol phosphate), EC 4.2.1.20
   C'-(3-Indolyl)-glycerol 3-phosphate → Glyceraldehyde 3-phosphate + Indole  (cytosol)
   Genes: WP_076488587.1

14. Tryptophan synthase (indole), EC 4.2.1.20
   Indole + L-Serine → H2O + L-Tryptophan  (cytosol)
   Genes: WP_076488703.1 or WP_076488965.1

15. Phenylalanine transaminase, EC 2.6.1.9
   2-Oxoglutarate + L-Phenylalanine ⇌ L-Glutamate + Phenylpyruvate  (cytosol)
   Genes: WP_076487393.1 or WP_076488549.1 or WP_076489765.1

16. Tyrosine transaminase, EC 2.6.1.1, 2.6.1.5, 2.6.1.57
   2-Oxoglutarate + L-Tyrosine ⇌ 3-(4-Hydroxyphenyl)pyruvate + L-Glutamate  (cytosol)
   Genes: WP_076487393.1 or WP_076488549.1 or WP_076489765.1

17. Chorismate mutase, EC 5.4.99.5
   Chorismate → Prephenate  (cytosol)
   Genes: WP_076487853.1 or WP_076488999.1

18. Prephenate dehydrogenase, EC 1.3.1.12
   NAD+ + Prephenate → 3-(4-Hydroxyphenyl)pyruvate + CO2 + NADH  (cytosol)
   Genes: WP_076487853.1 or WP_076489713.1

19. Prephenate dehydratase, EC 4.2.1.91
   H+ + Prephenate → CO2 + H2O + Phenylpyruvate  (cytosol)

20. Indole 3 pyruvate decarboxylase, EC 4.1.1.74
   H+ + Indolepyruvate ⇌ CO2 + Indole 3 acetaldehyde  (cytosol)

Subsystem: Tyrosine, Tryptophan, and Phenylalanine Metabolism